Thiamine diphosphate biosynthesis in Dromaius novaehollandiae

Class: Cofactor biosynthesis. Proteins placed by automatic annotation (unreviewed entries).

Sub-pathway: thiamine diphosphate from thiamine
Step 1 of 1. Genes: TPK1 (A0A8C4JN17)
  thiamine + UTP = thiamine diphosphate + UMP + H(+) [RHEA:79423]
